Nitrotoluene degradation - Dickeya zeae
KEGG pathway dzc00633
Organism: Dickeya zeae (Prokaryotes > Bacteria > Enterobacteria > Dickeya)
Genes are placed on KEGG's reference pathway by orthology. The organism may not use every step.
Class: Metabolism > Xenobiotics biodegradation and metabolism

[Reactions]
* Trinitrotoluene => 4-Hydroxylamino-2,6-dinitrotoluene. Trinitrotoluene + 2 NADPH + 2 H+ <=> 4-Hydroxylamino-2,6-dinitrotoluene + 2 NADP+ + H2O (R08014, EC 1.-.-.-). Catalysed by nitroreductase: W909_08380.
* 2,4-Diamino-6-nitrotoluene <=> 2,4-Diamino-6-hydroxylaminotoluene (R08034, EC 1.12.99.6). Catalysed by hydrogenase large subunit: W909_13305; hydrogenase small subunit: W909_13320.
* Trinitrotoluene => 4-Hydroxylamino-2,6-dinitrotoluene. Trinitrotoluene + 2 NADH + 2 H+ <=> 4-Hydroxylamino-2,6-dinitrotoluene + 2 NAD+ + H2O (R08017, EC 1.-.-.-). Catalysed by nitroreductase: W909_08380.
* Trinitrotoluene => 2-Hydroxylamino-4,6-dinitrotoluene. Trinitrotoluene + 2 NADH + 2 H+ <=> 2-Hydroxylamino-4,6-dinitrotoluene + 2 NAD+ + H2O (R08042, EC 1.-.-.-). Catalysed by nitroreductase: W909_08380.

[Compounds on the reference map, across all species]
4-Cresol; (S)-Methylmalonate semialdehyde; 2,4-Dinitrotoluene; 2,4-Diaminotoluene; Trinitrotoluene; 4-Hydroxylamino-2,6-dinitrotoluene; 2-Hydroxylamino-4,6-dinitrotoluene; 4-Amino-2,6-dinitrotoluene; 2-Amino-4,6-dinitrotoluene; 2,4-Diamino-6-nitrotoluene; 2,6-Diamino-4-nitrotoluene; 2-Amino-4-nitrotoluene; 2,4-Diamino-6-hydroxylaminotoluene; 2,4,6-Triaminotoluene; 2,4,6-Trihydroxytoluene; 2,4-Dihydroxylamino-6-nitrotoluene; 4-Amino-2-hydroxylamino-6-nitrotoluene; 4,4',6,6'-Tetranitro-2,2'-azoxytoluene; 2,4',6,6'-Tetranitro-2',4-azoxytoluene; 2,2',6,6'-Tetranitro-4,4'-azoxytoluene; 2-Amino-5-hydroxyl-4-hydroxylamino-6-nitrotoluene; 4-Acetamido-2-amino-6-nitrotoluene; 4-Methyl-5-nitrocatechol; 2-Hydroxy-5-methylquinone; 2,4,5-Trihydroxytoluene; cis,cis-2,4-Dihydroxy-5-methyl-6-oxo-2,4-hexadienoate; 4-Amino-2-nitrotoluene

[Related pathways]
* Valine, leucine and isoleucine degradation; Toluene degradation
